A KEGG organism pathway
Organism: Microbacterium oxydans (Prokaryotes > Bacteria > Actinomycetota > Microbacterium)
Projected from a reference pathway through KEGG orthologs, so not all of it need apply to this organism.

Reactions:
  Malonyl-[acp] methyl ester => 3-Ketoglutaryl-[acp] methyl ester. Malonyl-[acp] methyl ester + Malonyl-[acyl-carrier protein] <=> 3-Ketoglutaryl-[acp] methyl ester + CO2 + Acyl-carrier protein (R10115, EC 2.3.1.179). Catalysed by 3-oxoacyl-[acyl-carrier-protein] synthase II: fabF_1 (CVS54_00117), fabF_2 (CVS54_01723).
  3-Ketoglutaryl-[acp] methyl ester => 3-Hydroxyglutaryl-[acp] methyl ester. 3-Ketoglutaryl-[acp] methyl ester + NADPH + H+ <=> 3-Hydroxyglutaryl-[acp] methyl ester + NADP+ (R10116, EC 1.1.1.100). Catalysed by 3-oxoacyl-[acyl-carrier protein] reductase: fabG_1 (CVS54_00235), fabG_2 (CVS54_00243), fabG1 (CVS54_01709), CVS54_02625.
  Glutaryl-[acp] methyl ester => 3-Ketopimeloyl-[acp] methyl ester. Glutaryl-[acp] methyl ester + Malonyl-[acyl-carrier protein] <=> 3-Ketopimeloyl-[acp] methyl ester + CO2 + Acyl-carrier protein (R10119, EC 2.3.1.179). Catalysed by 3-oxoacyl-[acyl-carrier-protein] synthase II: fabF_1, fabF_2.
  3-Ketopimeloyl-[acp] methyl ester => 3-Hydroxypimeloyl-[acp] methyl ester. 3-Ketopimeloyl-[acp] methyl ester + NADPH + H+ <=> 3-Hydroxypimeloyl-[acp] methyl ester + NADP+ (R10120, EC 1.1.1.100). Catalysed by 3-oxoacyl-[acyl-carrier protein] reductase: fabG_1, fabG_2, fabG1, CVS54_02625.
  Biotin => Biotinyl-5'-AMP. ATP + Biotin <=> Diphosphate + Biotinyl-5'-AMP (R01074, EC 6.3.4.15). Catalysed by BirA family transcriptional regulator, biotin operon repressor / biotin---[acetyl-CoA-carboxylase] ligase: birA_1 (CVS54_02419).
  Biotinyl-5'-AMP => Holo-[carboxylase]. Biotinyl-5'-AMP + Apo-[carboxylase] <=> AMP + Holo-[carboxylase] (R05145, EC 6.3.4.15). Catalysed by BirA family transcriptional regulator, biotin operon repressor / biotin---[acetyl-CoA-carboxylase] ligase: birA_1.

The pathway described above: Biotin metabolism - Microbacterium oxydans
KEGG pathway moy00780
Class: Metabolism > Metabolism of cofactors and vitamins

Biotin (vitamin H or vitamin B7) is the essential cofactor of biotin-dependent carboxylases, such as pyruvate carboxylase and acetyl-CoA carboxylase. Mammals cannot synthesize biotin, while in bacteria, fungi, and plants it is synthesized from pimelate thioester through different pathways. In E. coli and many organisms, pimelate thioester is derived from malonyl-ACP. The pathway starts with the methylation to malonyl-ACP methyl ester, followed by the fatty acid chain elongation cycle to form pimeloyl-ACP methyl ester, which is then demethylated to form pimeloyl-ACP. Pimeloyl-ACP is converted to biotin through the final four steps in the biotin bicyclic ring assembly, which are conserved among biotin-producing organisms. In B. subtilis, biotin is derived from pimeloyl-ACP formed by oxidative cleavage of long-chain acyl-ACPs. Some bacteria synthesize biotin from pimeloyl-CoA derived from pimelate. Biotin is covalently attached to biotin-dependent carboxylase by biotin protein ligase, also known as holocarboxylase synthase in mammals, to form an active holocarboxylase. After degradation of the biotinylated carboxylase into biocytin, it is further degraded by biotinidase to release free biotin, which is recycled in holocarboxylase synthesis. Biotin is catabolized by beta-oxidation of the valeric acid side chain or oxidation of sulfur in the heterocyclic ring.
